# Arginine and proline metabolism - Olsenella sp. oral taxon 807
KEGG pathway olo00330
Organism: Olsenella sp. oral taxon 807 (Prokaryotes > Bacteria > Actinomycetota > Olsenella)
Genes are placed on KEGG's reference pathway by orthology. The organism may not use every step.
Class: Metabolism > Amino acid metabolism

Proline biosynthesis, glutamate => proline (module M00015, complete in this genome)
(1) L-Glutamate => L-Glutamyl 5-phosphate. ATP + L-Glutamate <=> ADP + L-Glutamyl 5-phosphate (R00239, EC 2.7.2.11). Catalysed by glutamate 5-kinase: ADJ70_12760.
(2) L-Glutamyl 5-phosphate => L-Glutamate 5-semialdehyde. L-Glutamate 5-semialdehyde + Orthophosphate + NADP+ <=> L-Glutamyl 5-phosphate + NADPH + H+ (R03313, EC 1.2.1.41). Catalysed by glutamate-5-semialdehyde dehydrogenase: ADJ70_11440.
(3) L-Glutamate 5-semialdehyde <=> (S)-1-Pyrroline-5-carboxylate. L-Glutamate 5-semialdehyde <=> (S)-1-Pyrroline-5-carboxylate + H2O (R03314). Non-enzymatic.
(4) (S)-1-Pyrroline-5-carboxylate <=> L-Proline. L-Proline + NADP+ <=> (S)-1-Pyrroline-5-carboxylate + NADPH + H+ (R01251, EC 1.5.1.2). Catalysed by pyrroline-5-carboxylate reductase: ADJ70_10120.

Further reactions
S-Adenosylmethioninamine + Putrescine => Spermidine. S-Adenosylmethioninamine + Putrescine <=> 5'-Methylthioadenosine + Spermidine (R01920, EC 2.5.1.16). Catalysed by spermidine synthase: ADJ70_11755.
(S)-1-Pyrroline-5-carboxylate <=> L-Proline. L-Proline + NAD+ <=> (S)-1-Pyrroline-5-carboxylate + NADH + H+ (R01248, EC 1.5.1.2). Catalysed by pyrroline-5-carboxylate reductase: ADJ70_10120.
Agmatine => N-Carbamoylputrescine. Agmatine + H2O <=> N-Carbamoylputrescine + Ammonia (R01416, EC 3.5.3.12). Catalysed by agmatine deiminase: ADJ70_06645.
Putrescine => N-Acetylputrescine. Acetyl-CoA + Putrescine <=> CoA + N-Acetylputrescine (R01154, EC 2.3.1.57). Catalysed by diamine N-acetyltransferase: ADJ70_00850.
L-1-Pyrroline-3-hydroxy-5-carboxylate => Hydroxyproline. Hydroxyproline + NAD+ <=> L-1-Pyrroline-3-hydroxy-5-carboxylate + NADH + H+ (R03291, EC 1.5.1.2). Catalysed by pyrroline-5-carboxylate reductase: ADJ70_10120.
L-1-Pyrroline-3-hydroxy-5-carboxylate => Hydroxyproline. Hydroxyproline + NADP+ <=> L-1-Pyrroline-3-hydroxy-5-carboxylate + NADPH + H+ (R03293, EC 1.5.1.2). Catalysed by pyrroline-5-carboxylate reductase: ADJ70_10120.
L-erythro-4-Hydroxyglutamate => (4R)-4-Hydroxy-2-oxoglutarate. L-erythro-4-Hydroxyglutamate + 2-Oxoglutarate <=> (4R)-4-Hydroxy-2-oxoglutarate + L-Glutamate (R05052, EC 2.6.1.1). Catalysed by aspartate aminotransferase: ADJ70_05140.
Peptide => L-Proline. Peptide + H2O <=> L-Proline + Peptide (R00135, EC 3.4.11.5). Catalysed by proline iminopeptidase: ADJ70_11780.

Modules complete in this genome
Proline biosynthesis, glutamate => proline (M00015)
